AGORA2 Haemophilus parainfluenzae 215035 2 ISO5, a genome-scale metabolic model of Haemophilus parainfluenzae 215035 2 ISO5: subsystems with one or two reactions
Reactions are grouped by the subsystem they have in other AGORA2 strains.

Benzoate degradation
1. 4-oxalocrotonate tautomerase (2HMCOXT), EC 5.3.2.6
   2-Hydroxymuconate ⇌ 4-Oxalocrotonate  (cytoplasm)
   Genes: Haemophilus_parainfluenzae_215035_2_ISO5__.RAST.CDS.1750

Pentose and glucuronate interconversions
1. arabinose-5-phosphate isomerase (A5PISO), EC 5.3.1.13
   D-ribulose 5-phosphate(2-) ⇌ D-Arabinose 5-phosphate  (cytoplasm)
   Genes: Haemophilus_parainfluenzae_215035_2_ISO5__.RAST.CDS.1330

Fatty acid oxidation
1. Acetyl Coenzyme A Acp Transacylase (ACOATA), EC 2.3.1.38
   acyl carrier protein + Acetyl-CoA ⇌ Acetyl-ACP + CoA  (cytoplasm)
   Genes: unknown gene and Haemophilus_parainfluenzae_215035_2_ISO5__.RAST.CDS.1720
2. Malonyl Coenzyme A-Acp Transacylase (MCOATA), EC 2.3.1.85
   acyl carrier protein + Malonyl-CoA ⇌ CoA + Malonyl-[acyl-carrier protein]  (cytoplasm)
   Genes: Haemophilus_parainfluenzae_215035_2_ISO5__.RAST.CDS.1721

Nucleotide sugar metabolism
1. Glucose-1-Phosphate Thymidylyltransferase (G1PTT), EC 2.7.7.24
   dTTP + D-Glucose 1-phosphate + H+ → dTDP-glucose(2-) + Diphosphate  (cytoplasm)
   Genes: Haemophilus_parainfluenzae_215035_2_ISO5__.RAST.CDS.1684
2. DTDPglucose 4, 6-Dehydratase (TDPGDH), EC 4.2.1.46
   dTDP-glucose(2-) → dTDP-4-dehydro-6-deoxy-alpha-D-glucose(2-) + H2O  (cytoplasm)
   Genes: Haemophilus_parainfluenzae_215035_2_ISO5__.RAST.CDS.1683

tRNA Charging
1. glutamyl-tRNA reductase (GLUTRR), EC 1.2.1.70
   L-Glutamyl-tRNA(Glu) + H+ + NADPH → L-Glutamate 1-semialdehyde + NADP+ + tRNA (Glu)  (cytoplasm)
   Genes: Haemophilus_parainfluenzae_215035_2_ISO5__.RAST.CDS.482
2. Glutamyl-tRNA synthetase (GLUTRS), EC 6.1.1.17
   ATP + L-glutamate + tRNA (Glu) → AMP + L-Glutamyl-tRNA(Glu) + Diphosphate  (cytoplasm)
   Genes: Haemophilus_parainfluenzae_215035_2_ISO5__.RAST.CDS.273

Miscellaneous
1. Carboxylic Acid Dissociation (H2CO3D), EC 4.2.1.1
   CO2 + H2O ⇌ H+ + Bicarbonate  (cytoplasm)
   Genes: Haemophilus_parainfluenzae_215035_2_ISO5__.RAST.CDS.768 or Haemophilus_parainfluenzae_215035_2_ISO5__.RAST.CDS.1889

Histidine metabolism
1. Histidinol-phosphate aminotransferase (EC 2.6.1.9) (HSTPTr)
   2-Oxoglutarate + L-Histidinol phosphate ⇌ L-glutamate + 3-(Imidazol-4-yl)-2-oxopropyl phosphate  (cytoplasm)
   Genes: Haemophilus_parainfluenzae_215035_2_ISO5__.RAST.CDS.44 and unknown gene
2. Imidazole Acetaldeyde Dehydrogenase (IMACTD), EC 1.2.1.3
   H2O + imidazole-4-acetaldehyde + NAD+ → 2 H+ + imidazol-4-ylacetate + NADH  (cytoplasm)
   Genes: Haemophilus_parainfluenzae_215035_2_ISO5__.RAST.CDS.1406

Nitrogen metabolism
1. Nitrous-oxide:(acceptor) oxidoreductase (NO-forming), periplasmatic (N2OOpp)
   Menaquinol 8 [cytoplasm] + 2 Nitric oxide [periplasm] ⇌ H2O [periplasm] + Menaquinone 8 [cytoplasm] + Nitrous oxide [periplasm]
2. Reduced azurin oxygen oxidoreductase (OAZUROX)
   H2O + Nitric oxide + Oxidized azurin ⇌ 2 H+ + Nitrite + Reduced azurin  (cytoplasm)
   Genes: Haemophilus_parainfluenzae_215035_2_ISO5__.RAST.CDS.555

Unassigned
1. Oxaloacetate Decarboxylase (OAADC), EC 1.1.1.38, 1.1.1.40, 4.1.1.-, 4.1.1.3
   H+ + Oxaloacetate → CO2 + Pyruvate  (cytoplasm)
   Genes: Haemophilus_parainfluenzae_215035_2_ISO5__.RAST.CDS.537 or Haemophilus_parainfluenzae_215035_2_ISO5__.RAST.CDS.536 or Haemophilus_parainfluenzae_215035_2_ISO5__.RAST.CDS.535
2. ATP:(R)-Glycerate 3-Phosphotransferase Ec:2.7.1.31 (r0339)
   ATP + D-glycerate → 3-Phospho-D-glycerate + ADP + H+  (cytoplasm)
   Genes: Haemophilus_parainfluenzae_215035_2_ISO5__.RAST.CDS.1676 or Haemophilus_parainfluenzae_215035_2_ISO5__.RAST.CDS.1675

Oxidative phosphorylation
1. Inorganic Diphosphatase (PPA), EC 3.6.1.1
   H2O + Diphosphate → H+ + 2 phosphate  (cytoplasm)
   Genes: Haemophilus_parainfluenzae_215035_2_ISO5__.RAST.CDS.1219

Others
1. NADPH protein-disulfide oxidoreductase (PRODTHLOX)
   NADP+ + Protein dithiol ⇌ H+ + NADPH + Protein disulfide  (cytoplasm)
   Genes: Haemophilus_parainfluenzae_215035_2_ISO5__.RAST.CDS.1257
2. Peptide-methionine thioredoxin-disulfide S-oxidoreductase (TRDOXOX)
   H2O + Peptide-L-methionine + Oxidized thioredoxin ⇌ Peptide-L-methionine (R)-S-oxide + Reduced thioredoxin  (cytoplasm)
   Genes: Haemophilus_parainfluenzae_215035_2_ISO5__.RAST.CDS.931 or Haemophilus_parainfluenzae_215035_2_ISO5__.RAST.CDS.1583

Lipoate metabolism
1. RE1944 (RE1944C), EC 2.3.1.65
   ATP + Lipoate ⇌ lipoyl-AMP(1-) + Diphosphate  (cytoplasm)
   Genes: Haemophilus_parainfluenzae_215035_2_ISO5__.RAST.CDS.1288

Selenoamino acid metabolism
1. Selenophosphate Synthase (SELNPS), EC 2.7.9.3
   ATP + H2O + Selenide → AMP + phosphate + Selenophosphate  (cytoplasm)
   Genes: Haemophilus_parainfluenzae_215035_2_ISO5__.RAST.CDS.1091

ROS detoxification
1. Superoxide Dismutase (SPODM), EC 1.15.1.1
   2 H+ + 2 superoxide → Hydrogen peroxide + O2  (cytoplasm)
   Genes: Haemophilus_parainfluenzae_215035_2_ISO5__.RAST.CDS.1112 or Haemophilus_parainfluenzae_215035_2_ISO5__.RAST.CDS.893
2. hydrogen peroxide reductase (thioredoxin) (THIORDXi), EC 1.11.1.7
   Hydrogen peroxide + Reduced thioredoxin → 2 H2O + Oxidized thioredoxin  (cytoplasm)
   Genes: Haemophilus_parainfluenzae_215035_2_ISO5__.RAST.CDS.1571 or Haemophilus_parainfluenzae_215035_2_ISO5__.RAST.CDS.170

Drug metabolism
1. NAD(P) transhydrogenase, periplasmatic (THD2pp), EC 1.6.1.1
   2 H+ [periplasm] + NADH [cytoplasm] + NADP+ [cytoplasm] → 2 H+ [cytoplasm] + NAD+ [cytoplasm] + NADPH [cytoplasm]